# Novobiocin biosynthesis - Kosakonia styphnolobii
KEGG pathway ksy00401
Organism: Kosakonia styphnolobii (Prokaryotes > Bacteria > Enterobacteria > Kosakonia)
Derived from the reference map by orthology, which does not show that the pathway is active here.
Only part of this genome's gene assignments is listed here.
Class: Metabolism > Biosynthesis of other secondary metabolites

## Reactions
* L-Tyrosine <=> 3-(4-Hydroxyphenyl)pyruvate. L-Tyrosine + 2-Oxoglutarate <=> 3-(4-Hydroxyphenyl)pyruvate + L-Glutamate (R00734, EC 2.6.1.9). Catalysed by histidinol-phosphate aminotransferase: hisC (Q5705_03620).
* Prephenate => 3-(4-Hydroxyphenyl)pyruvate. Prephenate + NAD+ <=> 3-(4-Hydroxyphenyl)pyruvate + CO2 + NADH + H+ (R01728, EC 1.3.1.12). Catalysed by chorismate mutase / prephenate dehydrogenase: tyrA (Q5705_20560).
